Glycerolipid metabolism - Dinoroseobacter shibae
KEGG pathway dsh00561
Organism: Dinoroseobacter shibae (Prokaryotes > Bacteria > Alphaproteobacteria > Dinoroseobacter)
Genes are placed on KEGG's reference pathway by orthology. The organism may not use every step.
Class: Metabolism > Lipid metabolism

Acylglycerol degradation (module M00098, partly present)
1. Triacylglycerol => 1,2-Diacyl-sn-glycerol. Triacylglycerol + H2O <=> 1,2-Diacyl-sn-glycerol + Fatty acid (R02250, EC 3.1.1.3). Catalysed by triacylglycerol lipase: Dshi_2914.
2. 1,2-Diacyl-sn-glycerol => 1-Acylglycerol. 1,2-Diacyl-sn-glycerol + H2O <=> 1-Acylglycerol + Fatty acid (R02687, EC 3.1.1.3). Catalysed by triacylglycerol lipase: Dshi_2914.
3. 1-Acylglycerol => Glycerol. Reaction R01351. No gene is listed for this step.

Further reactions
* sn-Glycerol 3-phosphate => 1-Acyl-sn-glycerol 3-phosphate. sn-Glycerol 3-phosphate + Acyl-CoA <=> 1-Acyl-sn-glycerol 3-phosphate + CoA (R00851, EC 2.3.1.15). Catalysed by glycerol-3-phosphate O-acyltransferase: Dshi_2854.
* 1-Acyl-sn-glycerol 3-phosphate => Phosphatidate. Phosphatidate + CoA <=> 1-Acyl-sn-glycerol 3-phosphate + Acyl-CoA (R02241, EC 2.3.1.51). Catalysed by 1-acyl-sn-glycerol-3-phosphate acyltransferase: Dshi_3054.
* Glycerol => sn-Glycerol 3-phosphate. ATP + Glycerol <=> ADP + sn-Glycerol 3-phosphate (R00847, EC 2.7.1.30). Catalysed by glycerol kinase: glpK (Dshi_3420).
* Acyl phosphate + sn-Glycerol 3-phosphate => 1-Acyl-sn-glycerol 3-phosphate. Acyl phosphate + sn-Glycerol 3-phosphate <=> 1-Acyl-sn-glycerol 3-phosphate + Orthophosphate (R12241, EC 2.3.1.275). Catalysed by acyl phosphate:glycerol-3-phosphate acyltransferase: Dshi_3095.
* Digalactosyl-diacylglycerol => 1,2-Diacyl-3-beta-D-galactosyl-sn-glycerol. Digalactosyl-diacylglycerol + H2O <=> 1,2-Diacyl-3-beta-D-galactosyl-sn-glycerol + D-Galactose (R04470, EC 3.2.1.22). Catalysed by alpha-galactosidase: melA (Dshi_1245).
* Glycerone => Glycerone phosphate. Phosphoenolpyruvate + Glycerone <=> Pyruvate + Glycerone phosphate (R01012, EC 2.7.1.121). Catalysed by phosphoenolpyruvate---glycerone phosphotransferase subunit DhaK: dahK (Dshi_0527); phosphoenolpyruvate---glycerone phosphotransferase subunit DhaL: dahL (Dshi_0526).
* D-Glyceraldehyde <=> D-Glycerate. D-Glyceraldehyde + NAD+ + H2O <=> D-Glycerate + NADH + H+ (R01752, EC 1.2.1.3). Catalysed by aldehyde dehydrogenase (NAD+): ald (Dshi_3017), puuC (Dshi_3021), Dshi_1430.
* D-Glycerate => 2-Phospho-D-glycerate. D-Glycerate + ATP <=> 2-Phospho-D-glycerate + ADP (R08572, EC 2.7.1.165). Catalysed by glycerate 2-kinase: ttuD (Dshi_3046).
* Acyl-[acyl-carrier protein] => Acyl phosphate. Acyl-[acyl-carrier protein] + Orthophosphate <=> Acyl phosphate + Acyl-carrier protein (R12240, EC 2.3.1.274). Catalysed by phosphate acyltransferase: plsX (Dshi_1719).
